tetrapyrrole biosynthesis II (from glycine) in Fistulifera solaris
Subsystem of 16bestgem Fistulifera solaris, a genome-scale metabolic model of Fistulifera solaris. It holds 4 reactions and 13 genes.

- H+ + glycine + succinyl-CoA -> CoA + 5-aminolevulinate + CO2 in the cytosol. Succinyl-CoA:glycine C-succinyl-transferase(decarboxylating), encoded by FisN_23Hu122.
- 2 5-aminolevulinate -> H+ + 2 H2O + porphobilinogen in the cytosol. porphobilinogen synthase, encoded by (FisN_3Lh426 and FisN_3Hh426) or (FisN_1Hh078 and FisN_1Lh078) or (FisN_18Lh080 and FisN_18Hh080) or (FisN_11Lh093 and FisN_11Hh093).
- 4 porphobilinogen + H2O -> preuroporphyrinogen + 4 ammonium in the cytosol. hydroxymethylbilane synthase, encoded by FisN_18Lh226 and FisN_18Hh226.
- preuroporphyrinogen -> uroporphyrinogen-III + H2O in the cytosol. uroporphyrinogen-III synthase, encoded by FisN_8Hh197 and FisN_8Lh197.

Genes: FisN_23Hu122, FisN_18Lh226, FisN_18Hh226, FisN_3Lh426, FisN_3Hh426, FisN_1Hh078, FisN_1Lh078, FisN_18Lh080, FisN_18Hh080, FisN_11Lh093, FisN_11Hh093, FisN_8Hh197, FisN_8Lh197